Pyruvate metabolism in Bariatricus massiliensis AT12
Subsystem of EMBL GEMs Bariatricus massiliensis AT12, a genome-scale metabolic model of Bariatricus massiliensis AT12. It holds 11 reactions and 16 genes.
The model file names no subsystems; reactions are grouped by the subsystem or pathway that their identifiers have in BiGG, VMH, KEGG or MetaCyc, so a group may be only a fragment of its pathway.

1. Acetate kinase (ACKr), EC 2.7.2.15
   Acetate + ATP <-> Acetyl phosphate + ADP  (cytosol)
   Genes: WP_066732095.1

2. Phosphotransacetylase (PTAr), EC 2.3.1.8
   Acetyl-CoA + Phosphate <-> Acetyl phosphate + Coenzyme A  (cytosol)
   Genes: WP_066736315.1 or WP_066736745.1

3. Aldose reductase (acetol) (ALR3)
   Acetol + H+ + Nicotinamide adenine dinucleotide phosphate - reduced -> (S)-Propane-1,2-diol + Nicotinamide adenine dinucleotide phosphate  (cytosol)
   Genes: WP_066730847.1

4. D-lactate dehydrogenase (LDH_D), EC 1.1.1.28
   D-Lactate + Nicotinamide adenine dinucleotide <-> H+ + Nicotinamide adenine dinucleotide - reduced + Pyruvate  (cytosol)
   Genes: WP_025641539.1

5. Pyruvate formate lyase (PFL), EC 2.3.1.54
   Coenzyme A + Pyruvate -> Acetyl-CoA + Formate  (cytosol)
   Genes: WP_066736351.1 or (WP_066730675.1 and WP_066730885.1) or (WP_066736351.1 and WP_066738675.1)

6. Acetaldehyde dehydrogenase (acetylating) (ACALD), EC 1.2.1.10
   Acetaldehyde + Coenzyme A + Nicotinamide adenine dinucleotide <-> Acetyl-CoA + H+ + Nicotinamide adenine dinucleotide - reduced  (cytosol)
   Genes: WP_066733172.1 or WP_066733367.1

7. Acetaldehyde dehydrogenase (ADHEr)
   Acetyl-CoA + 2 H+ + 2 Nicotinamide adenine dinucleotide - reduced -> Coenzyme A + Ethanol + 2 Nicotinamide adenine dinucleotide  (cytosol)
   Genes: WP_066733367.1

8. Alcohol dehydrogenase (ethanol) (ALCD2x), EC 1.1.1.71
   Ethanol + Nicotinamide adenine dinucleotide <-> Acetaldehyde + H+ + Nicotinamide adenine dinucleotide - reduced  (cytosol)
   Genes: WP_066731436.1

9. Alcohol dehydrogenase  reverse rxn  acetaldehyde   ethanol (ALCD2ir), EC 1.1.1.71
   Acetaldehyde + H+ + Nicotinamide adenine dinucleotide - reduced -> Ethanol + Nicotinamide adenine dinucleotide  (cytosol)
   Genes: WP_066731436.1 or WP_066733367.1

10. Sodium transport out via ABC system (NAabcO), EC 3.6.3.15, 3.6.3.7
   ATP [cytosol] + H2O [cytosol] + Sodium [cytosol] -> ADP [cytosol] + H+ [cytosol] + Phosphate [cytosol] + Sodium [extracellular space]
   Genes: WP_066738375.1 and WP_082891832.1

11. Oxaloacetate decarboxylase (OAADC), EC 4.1.1.3
   H+ + Oxaloacetate -> CO2 + Pyruvate  (cytosol)
   Genes: WP_066732579.1 or (WP_066732579.1 and WP_066732581.1)

Genes: WP_066733172.1, WP_066733367.1, WP_066732095.1, WP_066731436.1, WP_066730847.1, WP_025641539.1, WP_066738375.1, WP_082891832.1, WP_066732579.1, WP_066732581.1, WP_066736351.1, WP_066730675.1, WP_066730885.1, WP_066738675.1, WP_066736315.1, WP_066736745.1